LPS lipid A biosynthesis in Aeromicrobium terrae

Class: Bacterial outer membrane biogenesis. Proteins placed by automatic annotation (unreviewed entries).

Member: UDP-N-acetylglucosamine diphosphorylase (EC 2.7.7.23); glucosamine-1-phosphate N-acetyltransferase (EC 2.3.1.157). Genes: glmU (FHP06_05125, A0A5C8NJR2)
  N-acetyl-alpha-D-glucosamine 1-phosphate + UTP + H(+) = UDP-N-acetyl-alpha-D-glucosamine + diphosphate [RHEA:13509]
  alpha-D-glucosamine 1-phosphate + acetyl-CoA = N-acetyl-alpha-D-glucosamine 1-phosphate + CoA + H(+) [RHEA:13725]
